NAD(+) biosynthesis in Reyranella soli

Class: Cofactor biosynthesis. Proteins placed by automatic annotation (unreviewed entries).

Sub-pathway: iminoaspartate from L-aspartate (dehydrogenase route)
Step 1 of 1: aspartate dehydrogenase (EC 1.4.1.21). Genes: nadX_2 (RSO01_64840, A0A512NK46)
  L-aspartate + NADP(+) + H2O = oxaloacetate + NH4(+) + NADPH + H(+) [RHEA:11784]
  L-aspartate + NAD(+) + H2O = oxaloacetate + NH4(+) + NADH + H(+) [RHEA:11788]
Step 1 of 1: aspartate dehydrogenase (EC 1.4.1.21). Genes: nadX_1 (RSO01_31260, A0A512NAF1)
  L-aspartate + NAD(+) + H2O = oxaloacetate + NH4(+) + NADH + H(+) [RHEA:11788]
  L-aspartate + NADP(+) + H2O = oxaloacetate + NH4(+) + NADPH + H(+) [RHEA:11784]

Sub-pathway: iminoaspartate from L-aspartate (oxidase route)
Step 1 of 1: L-aspartate oxidase (EC 1.4.3.16). Genes: RSO01_85350 (A0A512NQZ8)
  L-aspartate + O2 = iminosuccinate + H2O2 [RHEA:25876]

Sub-pathway: quinolinate from L-kynurenine
Step 2 of 3: kynureninase (EC 3.7.1.3). Genes: kynU (RSO01_06320, A0A512N3A7)
  3-hydroxy-L-kynurenine + H2O = 3-hydroxyanthranilate + L-alanine + H(+) [RHEA:25143]
  L-kynurenine + H2O = anthranilate + L-alanine + H(+) [RHEA:16813]

Sub-pathway: quinolinate from iminoaspartate
Step 1 of 1: quinolinate synthase (EC 2.5.1.72). Genes: nadA (RSO01_85340, A0A512NQZ1)
  iminosuccinate + dihydroxyacetone phosphate = quinolinate + phosphate + 2 H2O + H(+) [RHEA:25888]

Sub-pathway: nicotinate D-ribonucleotide from quinolinate
Step 1 of 1: nicotinate-nucleotide diphosphorylase (carboxylating) (EC 2.4.2.19). Genes: nadC (RSO01_85360, A0A512NQY5)
  nicotinate beta-D-ribonucleotide + CO2 + diphosphate = quinolinate + 5-phospho-alpha-D-ribose 1-diphosphate + 2 H(+) [RHEA:12733]

Sub-pathway: deamido-NAD(+) from nicotinate D-ribonucleotide
Step 1 of 1: nicotinate-nucleotide adenylyltransferase (EC 2.7.7.18). Genes: rsfS (RSO01_67800, A0A512NKY8)
  nicotinate beta-D-ribonucleotide + ATP + H(+) = deamido-NAD(+) + diphosphate [RHEA:22860]

Sub-pathway: NAD(+) from deamido-NAD(+) (L-Gln route)
Step 1 of 1: NAD(+) synthase (glutamine-hydrolyzing) (EC 6.3.5.1). Genes: nadE (RSO01_26380, A0A512N913), nadE (RSO01_53030, A0A512NGR5)
  deamido-NAD(+) + L-glutamine + ATP + H2O = L-glutamate + AMP + diphosphate + NAD(+) + H(+) [RHEA:24384]
